Protein biosynthesis > translation elongation > eEF5 poly-P/G elongation factor activity > regulatory eEF5 hypusination > deoxyhypusine synthase
Trochodendron aralioides, MapMan bin assignment (PLAZA 5.0)

Identifier: 17.5.3.2.1
Parent bin: Protein biosynthesis > translation elongation > eEF5 poly-P/G elongation factor activity > regulatory eEF5 hypusination

Genes assigned to this bin (1):
- TAR636G0014
